Steroid biosynthesis - Gymnodraco acuticeps
KEGG pathway gacu00100
Organism: Gymnodraco acuticeps (Eukaryotes > Animals > Fishes > other Teleostei)
The steps and any description are KEGG's general ones. This genome's genes are matched to them by orthology.
Class: Metabolism > Lipid metabolism

Cholesterol biosynthesis, FPP => cholesterol (module M00101, complete in this genome):
Step 1: trans,trans-Farnesyl diphosphate => Presqualene diphosphate. 2 trans,trans-Farnesyl diphosphate <=> Diphosphate + Presqualene diphosphate (R00702, EC 2.5.1.21). Catalysed by farnesyl-diphosphate farnesyltransferase: fdft1 (117533799).
Step 2: Presqualene diphosphate => Squalene. Presqualene diphosphate + NADPH + H+ <=> Diphosphate + Squalene + NADP+ (R02872, EC 2.5.1.21). Catalysed by farnesyl-diphosphate farnesyltransferase: fdft1.
Step 3: Squalene => (S)-2,3-Epoxysqualene. Squalene + Oxygen + [Reduced NADPH---hemoprotein reductase] <=> (S)-2,3-Epoxysqualene + [Oxidized NADPH---hemoprotein reductase] + H2O (R02874, EC 1.14.14.17). Catalysed by squalene monooxygenase: sqlea (117553874).
Step 4: (S)-2,3-Epoxysqualene <=> Lanosterol (R03199, EC 5.4.99.7). Catalysed by lanosterol synthase: lss (117549462).
Step 5: Lanosterol => 4,4-Dimethyl-5alpha-cholesta-8,14,24-trien-3beta-ol. Lanosterol + 3 [Reduced NADPH---hemoprotein reductase] + 3 Oxygen <=> 4,4-Dimethyl-5alpha-cholesta-8,14,24-trien-3beta-ol + Formate + 3 [Oxidized NADPH---hemoprotein reductase] + 4 H2O (R05640, EC 1.14.14.154). Catalysed by sterol 14alpha-demethylase: cyp51a1 (117542669).
Step 6: 4,4-Dimethyl-5alpha-cholesta-8,14,24-trien-3beta-ol => 14-Demethyllanosterol. 14-Demethyllanosterol + NADP+ <=> 4,4-Dimethyl-5alpha-cholesta-8,14,24-trien-3beta-ol + NADPH + H+ (R05639, EC 1.3.1.70). Catalysed by Delta14-sterol reductase: tm7sf2 (117552883); Delta14-sterol reductase (lamin-B receptor): lbr (117536587).
Step 7: 14-Demethyllanosterol => 4alpha-Methylzymosterol-4-carboxylate. 14-Demethyllanosterol + 6 Ferrocytochrome b5 + 3 Oxygen + 6 H+ <=> 4alpha-Methylzymosterol-4-carboxylate + 6 Ferricytochrome b5 + 4 H2O (R07509, EC 1.14.18.9). Catalysed by methylsterol monooxygenase: msmo1 (117556094).
Step 8: 4alpha-Methylzymosterol-4-carboxylate => 3-Keto-4-methylzymosterol. 4alpha-Methylzymosterol-4-carboxylate + NADP+ <=> 3-Keto-4-methylzymosterol + NADPH + H+ + CO2 (R07494, EC 1.1.1.170). Catalysed by sterol-4alpha-carboxylate 3-dehydrogenase (decarboxylating): nsdhl (117556940).
Step 9: 3-Keto-4-methylzymosterol => 4alpha-Methylzymosterol. 3-Keto-4-methylzymosterol + NADPH + H+ <=> 4alpha-Methylzymosterol + NADP+ (R07495, EC 1.1.1.270). Catalysed by 17beta-estradiol 17-dehydrogenase / 3beta-hydroxysteroid 3-dehydrogenase: 117545516, hsd17b7 (117555039).
Step 10: 4alpha-Methylzymosterol => 4alpha-Carboxy-5alpha-cholesta-8,24-dien-3beta-ol. 4alpha-Methylzymosterol + 6 Ferrocytochrome b5 + 3 Oxygen + 6 H+ <=> 4alpha-Carboxy-5alpha-cholesta-8,24-dien-3beta-ol + 6 Ferricytochrome b5 + 4 H2O (R12403, EC 1.14.18.9). Catalysed by methylsterol monooxygenase: msmo1.
Step 11: 4alpha-Carboxy-5alpha-cholesta-8,24-dien-3beta-ol => Zymosterone. 4alpha-Carboxy-5alpha-cholesta-8,24-dien-3beta-ol + NADP+ <=> Zymosterone + NADPH + H+ + CO2 (R12404, EC 1.1.1.170). Catalysed by sterol-4alpha-carboxylate 3-dehydrogenase (decarboxylating): nsdhl.
Step 12: Zymosterone => Zymosterol. Zymosterone + NADPH + H+ <=> Zymosterol + NADP+ (R12405, EC 1.1.1.270). Catalysed by 17beta-estradiol 17-dehydrogenase / 3beta-hydroxysteroid 3-dehydrogenase: 117545516, hsd17b7.
Step 13: Zymosterol <=> 5alpha-Cholest-8-en-3beta-ol. Zymosterol + NADPH + H+ <=> 5alpha-Cholest-8-en-3beta-ol + NADP+ (R07498, EC 1.3.1.72). Catalysed by Delta24-sterol reductase: dhcr24 (117555238).
Step 14: 5alpha-Cholest-8-en-3beta-ol => Lathosterol. Lathosterol <=> 5alpha-Cholest-8-en-3beta-ol (R03353, EC 5.3.3.5). Catalysed by cholestenol Delta-isomerase: ebp (117541786).
Step 15: Lathosterol => 7-Dehydrocholesterol. Lathosterol + 2 Ferrocytochrome b5 + Oxygen + 2 H+ <=> 7-Dehydrocholesterol + 2 Ferricytochrome b5 + 2 H2O (R07215, EC 1.14.19.20). Catalysed by Delta7-sterol 5-desaturase: sc5d (117542814).
Step 16: 7-Dehydrocholesterol => Cholesterol. Cholesterol + NAD+ <=> 7-Dehydrocholesterol + NADH + H+ (R01451, EC 1.3.1.21). Catalysed by 7-dehydrocholesterol reductase: dhcr7 (117556542). Alternatively: Cholesterol + NADP+ <=> 7-Dehydrocholesterol + NADPH + H+ (R01456, EC 1.3.1.21). Catalysed by 7-dehydrocholesterol reductase: dhcr7.

Cholecalciferol biosynthesis (module M00103, complete in this genome):
Step 1: 7-Dehydrocholesterol => Vitamin D3. 7-Dehydrocholesterol + hn <=> Vitamin D3 (R03311). Non-enzymatic.
Step 2: Vitamin D3 => Calcidiol. Calcidiol + [Oxidized NADPH---hemoprotein reductase] + H2O <=> Vitamin D3 + [Reduced NADPH---hemoprotein reductase] + Oxygen (R03611, EC 1.14.14.24). Catalysed by vitamin D 25-hydroxylase: cyp2r1 (117547741).
Step 3: Calcidiol => Calcitriol. Calcidiol + 2 Reduced adrenal ferredoxin + 2 H+ + Oxygen <=> Calcitriol + Oxidized adrenal ferredoxin + H2O (R03610, EC 1.14.15.18). Catalysed by calcidiol 1-monooxygenase (25-hydroxyvitamin D3 1alpha-hydroxylase): cyp27b1 (117534149).

Further reactions:
- Obtusifoliol => 4alpha-Methyl-5alpha-ergosta-8,14,24(28)-trien-3beta-ol. Obtusifoliol + 3 [Reduced NADPH---hemoprotein reductase] + 3 Oxygen <=> 4alpha-Methyl-5alpha-ergosta-8,14,24(28)-trien-3beta-ol + Formate + 3 [Oxidized NADPH---hemoprotein reductase] + 4 H2O (R05731, EC 1.14.14.154). Catalysed by sterol 14alpha-demethylase: cyp51a1.
- 4alpha-Methyl-5alpha-ergosta-8,14,24(28)-trien-3beta-ol => 4alpha-Methylfecosterol. 4alpha-Methyl-5alpha-ergosta-8,14,24(28)-trien-3beta-ol + NADPH + H+ <=> 4alpha-Methylfecosterol + NADP+ (R07483, EC 1.3.1.70). Catalysed by Delta14-sterol reductase: tm7sf2.
- 4alpha-Methylfecosterol <=> 24-Methylenelophenol (R07484, EC 5.3.3.5). Catalysed by cholestenol Delta-isomerase: ebp.
- Delta7-Avenasterol => 5-Dehydroavenasterol. Delta7-Avenasterol + 2 Ferrocytochrome b5 + Oxygen + 2 H+ <=> 5-Dehydroavenasterol + 2 Ferricytochrome b5 + 2 H2O (R07486, EC 1.14.19.20). Catalysed by Delta7-sterol 5-desaturase: sc5d.
- 5-Dehydroavenasterol <=> Isofucosterol (R07487, EC 1.3.1.21). Catalysed by 7-dehydrocholesterol reductase: dhcr7.
- Isofucosterol => beta-Sitosterol. Isofucosterol + NADPH + H+ <=> beta-Sitosterol + NADP+ (R07488, EC 1.3.1.-). Catalysed by Delta24-sterol reductase: dhcr24.
- Episterol => 5-Dehydroepisterol. Episterol + 2 Ferrocytochrome b5 + Oxygen + 2 H+ <=> 5-Dehydroepisterol + 2 Ferricytochrome b5 + 2 H2O (R07491, EC 1.14.19.20). Catalysed by Delta7-sterol 5-desaturase: sc5d.
- 5-Dehydroepisterol <=> 24-Methylenecholesterol (R07492, EC 1.3.1.21). Catalysed by 7-dehydrocholesterol reductase: dhcr7.
- 24-Methylenecholesterol => Campesterol. 24-Methylenecholesterol + NADPH + H+ <=> Campesterol + NADP+ (R07493, EC 1.3.1.-). Catalysed by Delta24-sterol reductase: dhcr24.
- Episterol => 5,7,24(28)-Ergostatrienol. Episterol + 2 Ferrocytochrome b5 + Oxygen + 2 H+ <=> 5,7,24(28)-Ergostatrienol + 2 Ferricytochrome b5 + 2 H2O (R07505). Catalysed by Delta7-sterol 5-desaturase: sc5d.
- 24-Methylenecholesterol => 24-epi-Campesterol. 24-Methylenecholesterol + NADPH + H+ <=> 24-epi-Campesterol + NADP+ (R11096, EC 1.3.1.-). Catalysed by Delta24-sterol reductase: dhcr24.
- Lanosterol <=> 24,25-Dihydrolanosterol. Lanosterol + NADPH + H+ <=> 24,25-Dihydrolanosterol + NADP+ (R03689, EC 1.3.1.72). Catalysed by Delta24-sterol reductase: dhcr24.
- Lanosterol => 4,4-Dimethyl-5alpha-cholesta-8,14,24-trien-3beta-ol. Lanosterol + 6 Reduced ferredoxin + 6 H+ + 3 Oxygen <=> 4,4-Dimethyl-5alpha-cholesta-8,14,24-trien-3beta-ol + Formate + 6 Oxidized ferredoxin + 4 H2O (R12323, EC 1.14.15.36). Catalysed by sterol 14alpha-demethylase: cyp51a1.
- 14-Demethyllanosterol <=> 4,4-Dimethyl-5alpha-cholesta-8-en-3beta-ol. 14-Demethyllanosterol + NADPH + H+ <=> 4,4-Dimethyl-5alpha-cholesta-8-en-3beta-ol + NADP+ (R07499, EC 1.3.1.72). Catalysed by Delta24-sterol reductase: dhcr24.
- Zymosterol <=> 5alpha-Cholesta-7,24-dien-3beta-ol (R04804, EC 5.3.3.5). Catalysed by cholestenol Delta-isomerase: ebp.
- 7-Dehydrodesmosterol <=> 7-Dehydrocholesterol. 7-Dehydrodesmosterol + NADPH + H+ <=> 7-Dehydrocholesterol + NADP+ (R07507, EC 1.3.1.72). Catalysed by Delta24-sterol reductase: dhcr24.
- Lathosterol <=> 5alpha-Cholesta-7,24-dien-3beta-ol. Lathosterol + NADP+ <=> 5alpha-Cholesta-7,24-dien-3beta-ol + NADPH + H+ (R05703, EC 1.3.1.72). Catalysed by Delta24-sterol reductase: dhcr24.
- Cholesterol <=> Desmosterol. Cholesterol + NADP+ <=> Desmosterol + H+ + NADPH (R01457, EC 1.3.1.72). Catalysed by Delta24-sterol reductase: dhcr24.
- Cholesterol <=> Cholesterol ester. Acyl-CoA + Cholesterol <=> CoA + Cholesterol ester (R01461, EC 2.3.1.26). Catalysed by sterol O-acyltransferase: soat2 (117534199), soat1 (117561314).
- Cholesterol ester => Cholesterol. Cholesterol ester + H2O <=> Cholesterol + Fatty acid (R01462, EC 3.1.1.13). Catalysed by lysosomal acid lipase/cholesteryl ester hydrolase: lipf (117557123); bile salt-stimulated lipase: 117536914, 117538300, 117539965, 117539966, 117539973, 117539974, cel.2 (117539978).
- Calcidiol => Secalciferol. Calcidiol + 2 Reduced adrenal ferredoxin + 2 H+ + Oxygen <=> Secalciferol + 2 Oxidized adrenal ferredoxin + H2O (R09516, EC 1.14.15.16). Catalysed by vitamin D3 24-hydroxylase: cyp24a1 (117539590).
- Calcitriol => Calcitetrol. Calcitriol + 2 Reduced adrenal ferredoxin + 2 H+ + Oxygen <=> Calcitetrol + 2 Oxidized adrenal ferredoxin + H2O (R09515, EC 1.14.15.16). Catalysed by vitamin D3 24-hydroxylase: cyp24a1.

Compounds on the reference map, across all species:
Cholesterol; trans,trans-Farnesyl diphosphate; Squalene; (S)-2,3-Epoxysqualene; 7-Dehydrocholesterol; Lathosterol; Calcidiol; Calcitriol; Ergosterol; Lanosterol; beta-Sitosterol; Campesterol; Desmosterol; Cycloartenol; Obtusifoliol; Cycloeucalenol; Cholesterol ester; Presqualene diphosphate; 5alpha-Cholest-8-en-3beta-ol; Fecosterol; 4alpha-Methylzymosterol; 7-Dehydrodesmosterol; 14-Demethyllanosterol; 24,25-Dihydrolanosterol; Zymosterol; 5alpha-Cholesta-7,24-dien-3beta-ol; Ergosta-5,7,22,24(28)-tetraen-3beta-ol; Vitamin D2; Stigmasterol; Vitamin D3; Secalciferol; Brassicasterol; Isofucosterol; 24-Methylidenecycloartanol; 4,4-Dimethyl-5alpha-cholesta-8,14,24-trien-3beta-ol; 4alpha-Methyl-5alpha-ergosta-8,14,24(28)-trien-3beta-ol; 24-Methylenelophenol; 24-Ethylidenelophenol; 4alpha-Methylfecosterol; Episterol; 5-Dehydroepisterol; 24-Methylenecholesterol; Delta7-Avenasterol; 5-Dehydroavenasterol; 4alpha-Methylzymosterol-4-carboxylate; 3-Keto-4-methylzymosterol; 4,4-Dimethyl-5alpha-cholesta-8-en-3beta-ol; Calcitetrol; 24-epi-Campesterol; 4alpha-Carboxy-5alpha-cholesta-8,24-dien-3beta-ol; 3beta-Hydroxy-4beta,14alpha-dimethyl-9beta,19-cyclo-5alpha-ergost-24(24(1))-en-4alpha-carboxylate; 3beta-Hydroxyergosta-7,24(24(1))-dien-4alpha-carboxylate; 4alpha-Carboxy-stigmasta-7,24(24(1))-dien-3beta-ol; Cycloeucalenone; Episterone; Avenastenone; Zymosterone

Modules complete in this genome:
- Cholecalciferol biosynthesis (M00103)
- Cholesterol biosynthesis, FPP => cholesterol (M00101)

Related pathways:
- Primary bile acid biosynthesis; Steroid hormone biosynthesis; Terpenoid backbone biosynthesis
